Organism: Huiozyma naganishii CBS 8797. Proteins placed by automatic annotation (unreviewed entries).

Sub-pathway: AMP from adenine
Step 1 of 1: adenine phosphoribosyltransferase (EC 2.4.2.7). Genes: KNAG0B03520 (KNAG_0B03520, J7S3L7)
  AMP + diphosphate = 5-phospho-alpha-D-ribose 1-diphosphate + adenine [RHEA:16609]

Sub-pathway: AMP from adenosine
Step 1 of 1: adenosine kinase (EC 2.7.1.20). Genes: KNAG0D01170 (KNAG_0D01170, J7S5J0)
  adenosine + ATP = AMP + ADP + H(+) [RHEA:20824]

Pathway: AMP biosynthesis via salvage pathway (purine metabolism) in Huiozyma naganishii CBS 8797.
